# External stimuli response > light > red/far red light > substrate adaptor module of CUL4-DDB1 ubiquitin ligase complex > regulator component SPA

Organism: Physcomitrium patens
Source: MapMan bin assignment (PLAZA 5.0)

Genes assigned to this bin (2):
- LOC112276316 (protein SPA1-RELATED 3)
- LOC112283291 (protein SPA1-RELATED 4)

Identifier: 26.1.1.3.2
Parent bin: External stimuli response > light > red/far red light > substrate adaptor module of CUL4-DDB1 ubiquitin ligase complex
